# Cellular senescence - Lonchura striata (white-rumped munia)
KEGG pathway lsr04218
Organism: Lonchura striata (white-rumped munia) (Eukaryotes > Animals > Birds > Passeriformes)
Projected from a reference pathway through KEGG orthologs, so not all of it need apply to this organism.
Class: Cellular Processes > Cell growth and death

Cellular senescence is a state of irreversible cellular arrest and can be triggered by a number of factors, such as telomere shortening, oncogene activation, irradiation, DNA damage and oxidative stress. It is characterized by enlarged flattened morphology, senescence-associated beta-galactosidase (SA-b-gal) activity, secretion of inflammatory cytokines, growth factors and matrix metalloproteinases, as part of the senescence-associated secretory phenotype (SASP). Cellular senescence is functionally associated with many biological processes including aging, tumor suppression, placental biology, embryonic development, and wound healing.

[Interactions and regulation (reference wiring, genes placed by orthology)]
* TGFB1/TGFB2/TGFB3 activates TGFBR1/TGFBR2/110468281 [TGFBR2].
* TGFBR1/TGFBR2/110468281 [TGFBR2] activates SMAD2/SMAD3.
* CDK6 binds CCND1/CCND2/CCND3.
* The complex of CDK6 + CCND1/CCND2/CCND3 inhibits RB1/RBL1/RBL2 by phosphorylation.
* RB1/RBL1/RBL2 inhibits E2F1 group (E2F1, E2F2, E2F3, E2F4, E2F5).
* E2F1 group induces expression of MYBL2 and FOXM1.
* MYBL2 binds LIN9 group (LIN9, LIN37, LIN52, LIN54, RBBP4).
* FOXM1 binds LIN9 group.
* PIK3CD group (PIK3CD, PIK3CA, PIK3CB, PIK3R3, PIK3R1, PIK3R2) indirectly inhibits FOXO1/FOXO3.
* FOXO1/FOXO3 binds SMAD2/SMAD3.
* 110483779 [MHC1] indirectly induces expression of CDKN1A.
* CDKN1A inhibits the complex of CDK2 + CCNE1/CCNE2.
* The complex of CDK2 + CCNE1/CCNE2 inhibits RB1/RBL1/RBL2 by phosphorylation.
* SIRT1 inhibits FOXO3.
* FOXO3 induces expression of CDKN1A.
* CDKN1A inhibits the complex of CDK2 + CCNA1/CCNA2, the complex of CDK2 + CCNE1/CCNE2 and the complex of CDK6 + CCND1/CCND2/CCND3.
* The complex of CDK6 + CCND1/CCND2/CCND3 inhibits RB1/RBL1/RBL2 by phosphorylation.
* The complex of CDK2 + CCNE1/CCNE2 inhibits RB1/RBL1/RBL2 by phosphorylation.
* The complex of CDK2 + CCNA1/CCNA2 activates MYBL2 by phosphorylation.
* PTEN inhibits Phosphatidylinositol-3,4,5-trisphosphate.
* Phosphatidylinositol-3,4,5-trisphosphate activates AKT1/AKT3.
* AKT1/AKT3 inhibits FOXO3 and TSC1/TSC2 by phosphorylation.
* TSC1/TSC2 inhibits RHEB.
* RHEB activates MTOR.
* MTOR indirectly activates TP53.
* TP53 induces expression of CDKN1A.
* The complex of SMAD2/SMAD3 + FOXO1/FOXO3 induces expression of CDKN1A.
* CDK2 binds CCNE1/CCNE2.
* KRAS group (KRAS, NRAS, RRAS2, MRAS, HRAS) activates PIK3CD group, RASSF5 and RAF1.
* KRAS group activates Hydroxyl radical/Hydrogen peroxide.
* PIK3CD group activates Phosphatidylinositol-3,4,5-trisphosphate.
* RASSF5 activates HIPK3 group (HIPK3, HIPK4, HIPK1, HIPK2) and PPP1CC/PPP1CB/PPP1CA.
* HIPK3 group activates TP53 by phosphorylation.
* PPP1CC/PPP1CB/PPP1CA activates RB1/RBL1/RBL2 by dephosphorylation.
* RAF1 activates MAP2K1/MAP2K2 by phosphorylation.
* MAP2K1/MAP2K2 activates MAPK1 by phosphorylation.
* MAPK1 activates ETS1 and MAPK13 group (MAPK13, MAPK14, MAPK11, MAPK12) by phosphorylation.
* MAPK13 group activates TP53 by phosphorylation.
* TP53 activates GADD45G/GADD45A/GADD45B.
* GADD45G/GADD45A/GADD45B inhibits the complex of CDK1 + CCNB2/CCNB3.
* Hydroxyl radical/Hydrogen peroxide activates MAP2K3/MAP2K6.
* MAP2K3/MAP2K6 activates MAPK13 group by phosphorylation.
* The complex of RASSF5 + BTRC/FBXW11 inhibits MDM2.
* MDM2 inhibits TP53.
* The complex of MRE11 + RAD50 + NBN binds RAD50.
* The complex of MRE11 + RAD50 + NBN activates ATM by phosphorylation.
* ATM inhibits SQSTM1.
* ATM activates CHEK2 by phosphorylation.
* CHEK2 activates TP53 by phosphorylation.
* SQSTM1 inhibits GATA4/110481439 [GATA4].
* GATA4/110481439 [GATA4] induces expression of TRAF3IP2.
* TRAF3IP2 indirectly activates NFKB1/RELA.
* The complex of RAD9A/RAD9B + RAD1 + HUS1 binds RAD1.
* The complex of RAD9A/RAD9B + RAD1 + HUS1 activates ATR by phosphorylation.
* ATR activates CHEK1 by phosphorylation.
* ATR inhibits SQSTM1.
* CHEK1 activates TP53 by phosphorylation.
* CHEK1 inhibits CDC25A/110475093 [CDC25A] by phosphorylation.
* CDC25A/110475093 [CDC25A] activates the complex of CDK1 + CCNB2/CCNB3, the complex of CDK2 + CCNE1/CCNE2 and the complex of CDK6 + CCND1/CCND2/CCND3.
* The complex of CDK2 + CCNE1/CCNE2 inhibits RB1/RBL1/RBL2 by phosphorylation.
* The complex of CDK6 + CCND1/CCND2/CCND3 inhibits RB1/RBL1/RBL2 by phosphorylation.
* SIRT1 inhibits TP53.
* CDK2 binds CCNA1/CCNA2.
* CDK1 binds CCNB2/CCNB3.
* Sirolimus inhibits MTOR.
* MTOR inhibits EIF4EBP1 by phosphorylation.
* MAPKAPK2 inhibits ZFP36L2/ZFP36L1 by phosphorylation.
* Calcium cation activates CALM1 group (CALM1, CALML4, CALM2, 110470958 [CALM]) and CAPN1/CAPN11/110483833 [CAPN2].
* CALM1 group activates PPP3CA group (PPP3CA, PPP3CC, PPP3CB, PPP3R1, 110482717 [PPP3C]).
* PPP3CA group activates NFATC1/NFATC2/NFATC3 by dephosphorylation.
* SLC25A4/SLC25A6/SLC25A5 binds the complex of SLC25A4/SLC25A6/SLC25A5 + VDAC1/VDAC2/VDAC3 + PPID.

[Genes]
* TGFB1 (110482796): transforming growth factor beta-1 proprotein-like [K13375]
* TGFB2 (110479104): transforming growth factor beta-2 proprotein [K13376]
* TGFB3 (110477235): transforming growth factor beta-3 proprotein [K13377]
* TGFBR1 (110483463): TGF-beta receptor type-1 [K04674; EC 2.7.11.30]
* TGFBR2 (110468201): TGF-beta receptor type-2 [K04388; EC 2.7.11.30]
* 110468281: TGF-beta receptor type-2 [K04388; EC 2.7.11.30]
* SMAD2 (110473205): mothers against decapentaplegic homolog 2 isoform X1 [K04500]
* SMAD3 (110483002): mothers against decapentaplegic homolog 3 [K23605]
* CDK6 (110482460): cyclin-dependent kinase 6 isoform X1 [K02091; EC 2.7.11.22]
* CCND1 (110469631): G1/S-specific cyclin-D1 [K04503]
* CCND2 (110479030): G1/S-specific cyclin-D2 [K10151]
* CCND3 (110477163): G1/S-specific cyclin-D3 [K10152]
* RB1 (110469557): retinoblastoma-associated protein [K06618]
* RBL1 (110473795): retinoblastoma-like protein 1 isoform X1 [K04681]
* RBL2 (110484429): retinoblastoma-like protein 2 isoform X1 [K16332]
* E2F1 (110475930): transcription factor E2F1 [K17454]
* E2F2 (110472901): transcription factor E2F2 [K09389]
* E2F3 (110483450): transcription factor E2F3 isoform X1 [K06620]
* E2F4 (110476299): transcription factor E2F4 isoform X1 [K04682]
* E2F5 (110481773): transcription factor E2F5 [K04682]
* PIK3CD (110474406): phosphatidylinositol 4,5-bisphosphate 3-kinase catalytic subunit delta isoform isoform X1 [K00922; EC 2.7.1.153]
* PIK3CA (110478031): phosphatidylinositol 4,5-bisphosphate 3-kinase catalytic subunit alpha isoform [K00922; EC 2.7.1.153]
* PIK3CB (110484828): phosphatidylinositol 4,5-bisphosphate 3-kinase catalytic subunit beta isoform [K00922; EC 2.7.1.153]
* PIK3R3 (110469696): phosphatidylinositol 3-kinase regulatory subunit gamma isoform X1 [K02649]
* PIK3R1 (110472594): phosphatidylinositol 3-kinase regulatory subunit alpha isoform X1 [K02649]
* PIK3R2 (110478008): phosphatidylinositol 3-kinase regulatory subunit beta [K02649]
* FOXO1 (110468577): forkhead box protein O1 [K07201]
* FOXO3 (110483710): forkhead box protein O3 [K09408]
* CDKN1A (110473068): cyclin-dependent kinase inhibitor 1 [K06625]
* CDK2 (110482124): cyclin-dependent kinase 2 [K02206; EC 2.7.11.22]
* CCNE1 (110476268): G1/S-specific cyclin-E1 [K06626]
* CCNE2 (110477449): G1/S-specific cyclin-E2 [K06626]
* 110483779: class I histocompatibility antigen, F10 alpha chain [K06751]
* KRAS (110474885): GTPase KRas isoform X1 [K07827]
* NRAS (110473049): GTPase NRas [K07828]
* RRAS2 (110470110): ras-related protein R-Ras2 [K07830]
* MRAS (110468317): ras-related protein M-Ras [K07831]
* HRAS (110484448): GTPase HRas [K02833]
* AKT1 (110469800): RAC-alpha serine/threonine-protein kinase [K04456; EC 2.7.11.1]
* AKT3 (110481679): RAC-gamma serine/threonine-protein kinase isoform X1 [K04456; EC 2.7.11.1]
* TSC1 (110477611): hamartin isoform X1 [K07206]
* TSC2 (110480669): tuberin [K07207]
* RHEB (110484530): GTP-binding protein Rheb [K07208]
* MTOR (110474443): serine/threonine-protein kinase mTOR isoform X2 [K07203; EC 2.7.11.1]
* PTEN (110474026): phosphatidylinositol 3,4,5-trisphosphate 3-phosphatase and dual-specificity protein phosphatase PTEN [K01110; EC 3.1.3.16, 3.1.3.48, 3.1.3.67]
* SIRT1 (110469870): NAD-dependent protein deacetylase sirtuin-1 [K11411; EC 2.3.1.286]
* CCNA1 (110476702): cyclin-A1 [K06627]
* CCNA2 (110484364): cyclin-A2 [K06627]
* MYBL2 (110473176): myb-related protein B [K21769]
* LIN9 (110473964): protein lin-9 homolog [K21773]
* LIN37 (110483483): protein lin-37 homolog [K21774]
* LIN52 (110477217): protein lin-52 homolog [K21775]
* LIN54 (110480946): protein lin-54 homolog isoform X1 [K21776]
* RBBP4 (110475345): histone-binding protein RBBP4 isoform X1 [K10752]
* FOXM1 (110480827): forkhead box protein M1 [K09406]
* MYC (110476978): myc proto-oncogene protein [K04377]
* MDM2 (110477995): E3 ubiquitin-protein ligase Mdm2 isoform X1 [K06643; EC 2.3.2.27]
* TP53 (110480316): cellular tumor antigen p53 [K04451]
* RASSF5 (110473059): ras association domain-containing protein 5 [K08015]
* BTRC (110473660): F-box/WD repeat-containing protein 1A isoform X1 [K03362]
* FBXW11 (110478308): F-box/WD repeat-containing protein 11 isoform X1 [K03362]
* HIPK3 (110469118): homeodomain-interacting protein kinase 3 isoform X1 [K08826; EC 2.7.11.1]
* HIPK4 (110472271): LOW QUALITY PROTEIN: homeodomain-interacting protein kinase 4 [K08826; EC 2.7.11.1]
* HIPK1 (110473472): homeodomain-interacting protein kinase 1 isoform X1 [K08826; EC 2.7.11.1]
* HIPK2 (110473723): homeodomain-interacting protein kinase 2 isoform X1 [K08826; EC 2.7.11.1]
* PPP1CC (110478165): serine/threonine-protein phosphatase PP1-gamma catalytic subunit [K06269; EC 3.1.3.16]
* PPP1CB (110482805): serine/threonine-protein phosphatase PP1-beta catalytic subunit [K06269; EC 3.1.3.16]
* PPP1CA (110485072): serine/threonine-protein phosphatase PP1-alpha catalytic subunit [K06269; EC 3.1.3.16]
* RAF1 (110470647): RAF proto-oncogene serine/threonine-protein kinase isoform X1 [K04366; EC 2.7.11.1]
* MAP2K1 (110482957): dual specificity mitogen-activated protein kinase kinase 1 [K04368; EC 2.7.12.2]
* MAP2K2 (110478470): dual specificity mitogen-activated protein kinase kinase 2 [K04369; EC 2.7.12.2]
* MAPK1 (110481332): mitogen-activated protein kinase 1 [K04371; EC 2.7.11.24]
* ETS1 (110470985): protein C-ets-1 [K02678]
* MAP2K3 (110481212): dual specificity mitogen-activated protein kinase kinase 3 isoform X1 [K04432; EC 2.7.12.2]
* MAP2K6 (110473926): dual specificity mitogen-activated protein kinase kinase 6 [K04433; EC 2.7.12.2]
* MAPK13 (110473464): mitogen-activated protein kinase 13 [K04441; EC 2.7.11.24]
* MAPK14 (110473465): mitogen-activated protein kinase 14 isoform X1 [K04441; EC 2.7.11.24]
* MAPK11 (110484504): mitogen-activated protein kinase 11 [K04441; EC 2.7.11.24]
* MAPK12 (110484512): mitogen-activated protein kinase 12 isoform X1 [K04441; EC 2.7.11.24]
* GADD45G (110470637): growth arrest and DNA damage-inducible protein GADD45 gamma [K04402]
* GADD45A (110473245): growth arrest and DNA damage-inducible protein GADD45 alpha [K04402]
* GADD45B (110477899): growth arrest and DNA damage-inducible protein GADD45 beta [K04402]
* CDK1 (110473337): cyclin-dependent kinase 1 [K02087; EC 2.7.11.22, 2.7.11.23]
* CCNB2 (110471415): G2/mitotic-specific cyclin-B2 [K21770]
* CCNB3 (110480087): G2/mitotic-specific cyclin-B3 [K21771]
* MRE11 (110478400): double-strand break repair protein MRE11 [K10865]
* RAD50 (110481032): DNA repair protein RAD50 isoform X1 [K10866; EC 3.6.-.-]
* NBN (110477424): nibrin [K10867]
* ATM (110470034): serine-protein kinase ATM isoform X1 [K04728; EC 2.7.11.1]
* CHEK2 (110478117): LOW QUALITY PROTEIN: serine/threonine-protein kinase Chk2 [K06641; EC 2.7.11.1]
* RAD9A (110485071): cell cycle checkpoint control protein RAD9A [K10994; EC 3.1.11.2]
* RAD9B (110478159): cell cycle checkpoint control protein RAD9B [K10995]
* RAD1 (110482603): cell cycle checkpoint protein RAD1 [K02830; EC 3.1.11.2]
* HUS1 (110474746): checkpoint protein HUS1 isoform X1 [K10903]
* ATR (110473938): serine/threonine-protein kinase ATR [K06640; EC 2.7.11.1]
* CHEK1 (110468180): serine/threonine-protein kinase Chk1 [K02216; EC 2.7.11.1]
* 110475093: M-phase inducer phosphatase 1 [K06645; EC 3.1.3.48]
* CDC25A (110476932): M-phase inducer phosphatase 1-like [K06645; EC 3.1.3.48]
* SQSTM1 (110482713): sequestosome-1 isoform X1 [K14381]
* GATA4 (110475986): transcription factor GATA-4 isoform X1 [K09183]
* 110481439: transcription factor GATA-4 [K09183]
* TRAF3IP2 (110484649): E3 ubiquitin ligase TRAF3IP2 [K21124]
* NFKB1 (110471151): nuclear factor NF-kappa-B p105 subunit isoform X2 [K02580]
* RELA (110478845): transcription factor p65 [K04735]
* IL6 (110474585): interleukin-6 [K05405]
* 110470131: interleukin-8 [K10030]
* 110470161: interleukin-8-like [K10030]
* 116183588: interleukin-8-like [K10030]
* IGFBP3 (110477392): insulin-like growth factor-binding protein 3 [K10138]
* EIF4EBP1 (110473370): eukaryotic translation initiation factor 4E-binding protein 1 isoform X1 [K07205]
* MAPKAPK2 (110473090): MAP kinase-activated protein kinase 2 [K04443; EC 2.7.11.1]
* ZFP36L2 (110468469): mRNA decay activator protein ZFP36L2 [K18753]
* ZFP36L1 (110474002): mRNA decay activator protein ZFP36L1 isoform X1 [K18753]
* CACNA1D (110471933): voltage-dependent L-type calcium channel subunit alpha-1D isoform X1 [K04851]
* TRPV4 (110478111): transient receptor potential cation channel subfamily V member 4 [K04973]
* TRPM7 (110474258): transient receptor potential cation channel subfamily M member 7 isoform X1 [K04982; EC 2.7.11.1]
* CAPN1 (110478839): calpain-1 catalytic subunit [K01367; EC 3.4.22.52]
* CAPN11 (110481680): calpain-11 [K01367; EC 3.4.22.52]
* 110483833: calpain-2 catalytic subunit [K03853; EC 3.4.22.53]
* 110470958: calmodulin, striated muscle [K02183]
* CALM1 (110471359): calmodulin-1 isoform X1 [K02183]
* CALML4 (110480142): calmodulin-like protein 4 [K02183]
* CALM2 (110482822): calmodulin-2 [K02183]
* PPP3CA (110471147): protein phosphatase 3 catalytic subunit alpha isoform X1 [K04348; EC 3.1.3.16]
* PPP3CC (110479420): LOW QUALITY PROTEIN: serine/threonine-protein phosphatase 2B catalytic subunit gamma isoform [K04348; EC 3.1.3.16]
* PPP3CB (110480589): serine/threonine-protein phosphatase 2B catalytic subunit beta isoform isoform X1 [K04348; EC 3.1.3.16]
* 110482717: serine/threonine-protein phosphatase 2B catalytic subunit gamma isoform [K04348; EC 3.1.3.16]
* PPP3R1 (110484892): calcineurin subunit B type 1 [K06268]
* NFATC1 (110483466): nuclear factor of activated T-cells, cytoplasmic 1 [K04446]
* NFATC2 (110472386): nuclear factor of activated T-cells, cytoplasmic 2 [K17332]
* NFATC3 (110473033): nuclear factor of activated T-cells, cytoplasmic 3 isoform X1 [K17333]
* ITPR1 (110469846): inositol 1,4,5-trisphosphate-gated calcium channel ITPR1 isoform X1 [K04958]
* ITPR2 (110474888): inositol 1,4,5-trisphosphate-gated calcium channel ITPR2 isoform X1 [K04959]
* ITPR3 (110477170): inositol 1,4,5-trisphosphate-gated calcium channel ITPR3 [K04960]
* SLC25A4 (110476947): ADP/ATP translocase 1 [K05863]
* SLC25A6 (110479392): ADP/ATP translocase 3 [K05863]
* SLC25A5 (110480478): ADP/ATP translocase 2 [K05863]
* PPID (110475441): peptidyl-prolyl cis-trans isomerase D [K05864; EC 5.2.1.8]
* VDAC1 (110481045): non-selective voltage-gated ion channel VDAC1 [K05862]
* VDAC2 (110471741): voltage-dependent anion-selective channel protein 2 [K15040]
* VDAC3 (110473410): voltage-dependent anion-selective channel protein 3 isoform X1 [K15041]
* MCU (110477781): calcium uniporter protein, mitochondrial isoform X1 [K20858]
